MapMan bin: Coenzyme metabolism > prenylquinone biosynthesis > 4-hydroxybenzoate biosynthesis
Species: Brassica rapa
Database: MapMan bin assignment (PLAZA 5.0)
Identifier: 7.8.1
Parent bin: Coenzyme metabolism > prenylquinone biosynthesis
Child terms with annotated genes: Coenzyme metabolism > prenylquinone biosynthesis > 4-hydroxybenzoate biosynthesis > p-coumarate:CoA ligase (4CL) (7)

Coenzyme metabolism > prenylquinone biosynthesis > 4-hydroxybenzoate biosynthesis > p-coumarate:CoA ligase (4CL) (7):
BraA03t13366Z, BraA03t13367Z, BraA05t20849Z, BraA05t21635Z, BraA05t21636Z, BraA05t21638Z, BraA07t30902Z
